Vibrio_splendidus_S51_bc46_testmultiplegenomes (TheMEMOLab/SalmonMicrobialGenomeAtlas_SMGA): Fructose and mannose metabolism
Organism: Vibrio splendidus
8 reactions and 10 genes.

1. D-Fructose 1-Phosphate D-Glyceraldehyde-3-Phosphate-Lyase, EC 4.1.2.13
   D-Fructose 1-phosphate ⇌ Dihydroxyacetone phosphate + D-Glyceraldehyde  (cytosol)
   Genes: Vibrio_splendidus_S51_bc46__testmultiplegenomes.RAST.CDS.2718

2. Hexokinase (D-Fructose:ATP), EC 2.7.1.1, 2.7.1.4
   ATP + D-Fructose → ADP + D-Fructose 6-phosphate + proton  (cytosol)
   Genes: Vibrio_splendidus_S51_bc46__testmultiplegenomes.RAST.CDS.4451

3. mannitol-1-phosphate 5-dehydrogenase, EC 1.1.1.17
   D-Mannitol 1-phosphate + Nicotinamide adenine dinucleotide ⇌ D-Fructose 6-phosphate + proton + Nicotinamide adenine dinucleotide - reduced  (cytosol)
   Genes: Vibrio_splendidus_S51_bc46__testmultiplegenomes.RAST.CDS.4305

4. Mannose-6-Phosphate Isomerase, EC 5.3.1.8
   D-Mannose 6-phosphate ⇌ D-Fructose 6-phosphate  (cytosol)
   Genes: Vibrio_splendidus_S51_bc46__testmultiplegenomes.RAST.CDS.3786 or Vibrio_splendidus_S51_bc46__testmultiplegenomes.RAST.CDS.4483 or Vibrio_splendidus_S51_bc46__testmultiplegenomes.RAST.CDS.4340

5. mannose-1-phosphate guanylyltransferase, EC 2.7.7.13
   GTP + proton + D-Mannose 1-phosphate → GDP-alpha-D-mannose(2-) + Diphosphate  (cytosol)
   Genes: Vibrio_splendidus_S51_bc46__testmultiplegenomes.RAST.CDS.3786

6. Mannose-1-Phosphate Guanylyltransferase (GDP), EC 2.7.7.22
   GDP + proton + D-Mannose 1-phosphate → GDP-alpha-D-mannose(2-) + hydrogenphosphate  (cytosol)
   Genes: Vibrio_splendidus_S51_bc46__testmultiplegenomes.RAST.CDS.3786

7. Alpha-galactosidase (EC 3.2.1.22)
   Water + mannotriose (beta-1,4) ⇌ D-Galactose + Melibiose  (cytosol)
   Genes: Vibrio_splendidus_S51_bc46__testmultiplegenomes.RAST.CDS.4139 or Vibrio_splendidus_S51_bc46__testmultiplegenomes.RAST.CDS.2527

8. Phosphomannomutase, EC 5.4.2.8
   D-Mannose 1-phosphate ⇌ D-Mannose 6-phosphate  (cytosol)
   Genes: Vibrio_splendidus_S51_bc46__testmultiplegenomes.RAST.CDS.3802 or Vibrio_splendidus_S51_bc46__testmultiplegenomes.RAST.CDS.3787